uts1
Organism: Danio rerio

Receptors in cell-cell communication lists:
crhr1: listed by CellChatDB, ConnectomeDB2025; UCN signalling; secreted signaling; KEGG: mmu04080; inferred from the human pair; PMID 11123370, 11416224, 15450949, 8612563, 9423932
crhr2: listed by ConnectomeDB2025; inferred from the human pair; PMID 11123370, 11416224, 15450949, 8612563, 9423932